Organism: Kocuria rhizophila DC2201, genome GCF_000010285.1 (Actinomycetota); 9 of 15 orthologous groups of one pathway present.

- FabD, Malonyl CoA-acyl carrier protein transacylase (COG0331; EC 2.3.1.39): KRH_RS05245 (WP_012398147.1, 303 aa)
- FabH, 3-oxoacyl-[acyl-carrier-protein] synthase III (COG0332; EC 2.3.1.41;EC 2.3.1.180): KRH_RS05110 (WP_012398120.1, 341 aa), KRH_RS05240 (WP_012398146.1, 355 aa)
- FabG, 3-oxoacyl-[acyl-carrier-protein] reductase (COG1028; EC 1.1.1.100): KRH_RS00450 (WP_012397171.1, 258 aa), KRH_RS00805 (WP_012397241.1, 254 aa), KRH_RS00885 (WP_012397258.1, 252 aa), KRH_RS01130 (WP_012397307.1, 250 aa), KRH_RS01985 (WP_012397486.1, 250 aa), KRH_RS06080 (WP_012398308.1, 241 aa), KRH_RS06085 (WP_041297356.1, 251 aa), KRH_RS07125 (WP_012398521.1, 302 aa), KRH_RS08250 (WP_012398743.1, 460 aa), KRH_RS11075 (WP_041297441.1, 266 aa)
- FabB, 3-oxoacyl-[acyl-carrier-protein] synthase (COG0304; EC 2.3.1.41): KRH_RS05230 (WP_041297342.1, 420 aa)
- PaaJ, Acetyl-CoA acetyltransferase (COG0183; EC 2.3.1.9): KRH_RS01115 (WP_012397304.1, 407 aa), KRH_RS01145 (WP_012397310.1, 396 aa), KRH_RS08255 (WP_012398744.1, 458 aa)
- FadB, 3-hydroxyacyl-CoA dehydrogenase (COG1250; EC 1.1.1.35): KRH_RS01105 (WP_012397302.1, 288 aa), KRH_RS02470 (WP_012397582.1, 291 aa), KRH_RS09685 (WP_012399026.1, 284 aa), KRH_RS10380 (WP_012399164.1, 699 aa)
- CaiD, Enoyl-CoA hydratase/carnithine racemase (COG1024; EC 4.2.1.17;EC 4.2.1.149): KRH_RS00820 (WP_012397244.1, 260 aa), KRH_RS01015 (WP_012397284.1, 257 aa), KRH_RS01110 (WP_041297475.1, 248 aa), KRH_RS02475 (WP_012397583.1, 276 aa), KRH_RS09695 (WP_041297707.1, 353 aa), KRH_RS10380 (WP_012399164.1, 699 aa), KRH_RS10850 (WP_041297435.1, 225 aa)
- CaiA, Acyl-CoA dehydrogenase (COG1960; EC 1.3.99.-): KRH_RS00335 (WP_012397146.1, 400 aa), KRH_RS02455 (WP_012397579.1, 400 aa), KRH_RS06475 (WP_012398391.1, 361 aa), KRH_RS06840 (WP_012398464.1, 408 aa), KRH_RS08135 (WP_012398719.1, 396 aa), KRH_RS08265 (WP_012398746.1, 704 aa), KRH_RS09895 (WP_192945048.1, 478 aa), KRH_RS10090 (WP_012399108.1, 404 aa), KRH_RS10375 (WP_012399163.1, 419 aa), KRH_RS11235 (WP_041297776.1, 387 aa), KRH_RS11255 (WP_012399347.1, 389 aa)
- AcpP, Acyl carrier protein (COG0236): KRH_RS05235 (WP_012398145.1, 81 aa)
Not found in this genome: AccA (COG0825), AccB (COG0511), AccC (COG0439), AccD (COG0777), FabA (COG0764), FabI (COG0623)

Pathway or system: Fatty acids biosynthesis.
